Organism: Gemmata massiliana. Proteins placed by automatic annotation (unreviewed entries).

Member: glycerol-3-phosphate dehydrogenase [NAD(P)(+)] (EC 1.1.1.94); glycerol-3-phosphate dehydrogenase (NAD(+)) (EC 1.1.1.8). Genes: gpsA (SOIL9_83030, A0A6P2DDC1)
  sn-glycerol 3-phosphate + NAD(+) = dihydroxyacetone phosphate + NADH + H(+) [RHEA:11092]
  sn-glycerol 3-phosphate + NADP(+) = dihydroxyacetone phosphate + NADPH + H(+) [RHEA:11096]

Pathway: glycerophospholipid metabolism (membrane lipid metabolism) in Gemmata massiliana.
